Upstream protein: A0A8I6A7I0
Organism: Rattus norvegicus (translated from human by orthology)
Modification: phosphorylation
Evidence: text mining, prediction, high-throughput screens or automatic expansion of pathway diagrams; not curated as such by hand; the effect may be indirect

Proteins and sites reported downstream:
Lck: Tyr505 [Sparser; PMID 22043010]